# Chromatin organisation > nucleosome remodeling > SWI/SNF chromatin remodeling complexes > plant-specific components > component DSSP-related

Organism: Sorghum bicolor
Source: MapMan bin assignment (PLAZA 5.0)

Genes assigned to this bin (2):
- LOC8057348 (uncharacterized protein DDB_G0283357)
- LOC8086222 (uncharacterized LOC8086222)

Identifier: 12.4.1.3.3
Parent bin: Chromatin organisation > nucleosome remodeling > SWI/SNF chromatin remodeling complexes > plant-specific components
